# Carbon fixation pathways in prokaryotes - Clostridium manihotivorum
KEGG pathway cmah00720
Organism: Clostridium manihotivorum (Prokaryotes > Bacteria > Clostridia > Clostridium)
Projected from a reference pathway through KEGG orthologs, so not all of it need apply to this organism.
Class: Metabolism > Energy metabolism

Carbon fixation is an important pathway for autotrophs living in various environments. Plants and cyanobacteria fix CO2 as organic compounds using solar energy mainly by the reductive pentose phosphate cycle (also called Calvin cycle, Calvin-Benson cycle, or Calvin-Benson-Bassham cycle). There are, at least, five additional carbon fixation pathways known to exist in autotrophic bacteria and archaea, which differ in reducing compounds, energy source, and oxygen sensitivity of enzymes. (i) The reductive citric acid cycle (Arnon-Buchanan cycle) is found in microaerophiles and anaerobes, such as green sulfur bacteria. In one complete turn of this cycle, four molecules of CO2 are fixed by the enzymes that are sensitive to oxygen, resulting in the production of one molecule of oxaloacetate, which is itself an intermediate of the cycle. (ii) The reductive acetyl-CoA pathway (Wood-Ljungdahl pathway) is found in strictly anaerobic bacteria and archaea (Proteobacteria, Planctomycetes, Spirochaetes, and Euryarchaeota), some of which are methane-forming. A bifunctional enzyme, carbon monoxide dehydrogenase/acetyl-CoA synthase, catalyzes the reactions from CO2 to CO and from CO2 to a methyl group, and then to generate acetyl-CoA. (iii) The 3-hydroxypropionate bicycle is found in some green non-sulphur bacteria of the family Chloroflexaceae. In one complete turn of this bicycle, three molecules of bicarbonate are converted into one molecule of pyruvate. In addition, this bicycle provides the secondary benefit of useful intermediates for biosynthesis: acetyl-CoA, glyoxylate, and succinyl-CoA. (iv) The hydroxypropionate-hydroxybutyrate cycle is found in aerobic Crenarchaeota, Acidianus, Metallosphaera, and Sulfolobales. Some of the intermediates and the carboxylation reactions are the same as in the 3-hydroxypropionate bicycle. One complete turn of this cycle generates two molecules of acetyl-CoA, one of which is reutilized in the the cycle and the other is removed for cell material biosynthesis. (v) The dicarboxylate-hydroxybutyrate cycle was named after its intermediates: succinate (a kind of dicarboxylate) and hydroxybutyrate. This cycle has been found only in Ignicoccus hospitals, a strictly anaerobic hyperthermophilic archaea. Recent genome study suggests that this cycle may exist in Desulfurococcales (to which Ignicoccus belongs) and Thermoproteales (a taxon close to the origin of archaea). The first half of the cycle, from acetyl-CoA to succinate-CoA, corresponds to the reductive citric acid cycle and the latter half of the cycle, from succinate-CoA to two molecules of acetyl-CoA, corresponds to the hydroxypropionate-hydroxybutyrate cycle.

## Phosphate acetyltransferase-acetate kinase pathway, acetyl-CoA => acetate (module M00579, complete in this genome)
1) Acetyl-CoA <=> Acetyl phosphate. Acetyl-CoA + Orthophosphate <=> CoA + Acetyl phosphate (R00230, EC 2.3.1.8). Catalysed by phosphate acetyltransferase: C1I91_17235.
2) Acetyl phosphate <=> Acetate. ATP + Acetate <=> ADP + Acetyl phosphate (R00315, EC 2.7.2.1). Catalysed by acetate kinase: C1I91_17230.

## Reductive acetyl-CoA pathway (Wood-Ljungdahl pathway) (module M00377, partly present)
1) CO2 => CO. CO + H2O + 2 Oxidized ferredoxin <=> CO2 + 2 Reduced ferredoxin + 2 H+ (R07157, EC 1.2.7.4). Catalysed by anaerobic carbon-monoxide dehydrogenase iron sulfur subunit: C1I91_10770; anaerobic carbon-monoxide dehydrogenase catalytic subunit: cooS (C1I91_10775), cooS (C1I91_16460).
2) From the substrate of step 1: CO2 => Formate. CO2 + Hydrogen <=> Formate (R12754, EC 1.17.98.5). Catalysed by formate dehydrogenase (hydrogenase) / hydrogen-dependent carbon dioxide reductase: C1I91_17675; iron hydrogenase HydA2: C1I91_17660; FeS-containing electron transfer protein: C1I91_17655, C1I91_17665.
3) Formate + Tetrahydrofolate => 10-Formyltetrahydrofolate. Tetrahydrofolate + Formate + ATP <=> ADP + Orthophosphate + 10-Formyltetrahydrofolate (R00943, EC 6.3.4.3). Catalysed by formate--tetrahydrofolate ligase: C1I91_03185.
4) 10-Formyltetrahydrofolate => 5,10-Methenyltetrahydrofolate. 5,10-Methenyltetrahydrofolate + H2O <=> 10-Formyltetrahydrofolate + H+ (R01655, EC 3.5.4.9). Catalysed by methylenetetrahydrofolate dehydrogenase (NADP+) / methenyltetrahydrofolate cyclohydrolase: C1I91_10595; methenyltetrahydrofolate cyclohydrolase: C1I91_10340.
5) 5,10-Methenyltetrahydrofolate => 5,10-Methylenetetrahydrofolate. 5,10-Methylenetetrahydrofolate + NADP+ <=> 5,10-Methenyltetrahydrofolate + NADPH (R01220, EC 1.5.1.5). Catalysed by methylenetetrahydrofolate dehydrogenase (NADP+) / methenyltetrahydrofolate cyclohydrolase: C1I91_10595.
6) 5,10-Methylenetetrahydrofolate => 5-Methyltetrahydrofolate. 5-Methyltetrahydrofolate + NAD+ <=> 5,10-Methylenetetrahydrofolate + NADH + H+ (R07168, EC 1.5.1.54). Catalysed by methylenetetrahydrofolate reductase (NADH): metF (C1I91_21850).
7) CO + 5-Methyltetrahydrofolate => Tetrahydrofolate + Acetyl-CoA. Reaction R02289 then R08433 or R10243. No gene is listed for this step.

## Further reactions
  Acetyl-CoA => Malonyl-CoA. ATP + Acetyl-CoA + HCO3- <=> ADP + Orthophosphate + Malonyl-CoA (R00742, EC 6.4.1.2). Catalysed by acetyl-CoA carboxylase, biotin carboxylase subunit: accC (C1I91_22520); acetyl-CoA carboxylase carboxyl transferase subunit alpha: C1I91_22510; acetyl-CoA carboxylase carboxyl transferase subunit beta: C1I91_22515; acetyl-CoA carboxylase biotin carboxyl carrier protein: accB (C1I91_22530).
  Fumarate <=> (S)-Malate. (S)-Malate <=> Fumarate + H2O (R01082, EC 4.2.1.2). Catalysed by fumarate hydratase subunit alpha: C1I91_03835; fumarate hydratase subunit beta: C1I91_03840.
  Acetoacetyl-CoA => Acetyl-CoA. 2 Acetyl-CoA <=> CoA + Acetoacetyl-CoA (R00238, EC 2.3.1.9). Catalysed by acetyl-CoA C-acetyltransferase: C1I91_05015, C1I91_07120.
  Acetyl-CoA => Pyruvate. 2 Reduced ferredoxin + Acetyl-CoA + CO2 + 2 H+ <=> 2 Oxidized ferredoxin + Pyruvate + CoA (R01196, EC 1.2.7.1, 1.2.7.11). Catalysed by 2-oxoglutarate/2-oxoacid ferredoxin oxidoreductase subunit alpha: C1I91_07310; 2-oxoglutarate/2-oxoacid ferredoxin oxidoreductase subunit beta: C1I91_07315; pyruvate-ferredoxin/flavodoxin oxidoreductase: nifJ (C1I91_02100), nifJ (C1I91_08195).
  Acetyl-CoA => Pyruvate. Pyruvate + CoA + Oxidized flavodoxin <=> Acetyl-CoA + CO2 + Reduced flavodoxin (R10866, EC 1.2.8.1). Catalysed by pyruvate-ferredoxin/flavodoxin oxidoreductase: nifJ.
  Pyruvate => Phosphoenolpyruvate. ATP + Pyruvate + Orthophosphate <=> AMP + Phosphoenolpyruvate + Diphosphate (R00206, EC 2.7.9.1). Catalysed by pyruvate, orthophosphate dikinase: C1I91_08805.
  Succinyl-CoA => 2-Oxoglutarate. 2 Reduced ferredoxin + Succinyl-CoA + CO2 + 2 H+ <=> 2 Oxidized ferredoxin + 2-Oxoglutarate + CoA (R01197, EC 1.2.7.11, 1.2.7.3). Catalysed by 2-oxoglutarate/2-oxoacid ferredoxin oxidoreductase subunit alpha: C1I91_07310; 2-oxoglutarate/2-oxoacid ferredoxin oxidoreductase subunit beta: C1I91_07315.
  Isocitrate => cis-Aconitate. Isocitrate <=> cis-Aconitate + H2O (R01900, EC 4.2.1.3). Catalysed by aconitate hydratase A / 2-methylisocitrate dehydratase: C1I91_22440.
  cis-Aconitate => Citrate. Citrate <=> cis-Aconitate + H2O (R01325, EC 4.2.1.3). Catalysed by aconitate hydratase A / 2-methylisocitrate dehydratase: C1I91_22440.

## Modules complete in this genome
  Phosphate acetyltransferase-acetate kinase pathway, acetyl-CoA => acetate (M00579)
